Organism: Fulvimarina endophytica. Proteins placed by automatic annotation (unreviewed entries).

Sub-pathway: UMP from uracil
Step 1 of 1: uracil phosphoribosyltransferase (EC 2.4.2.9). Genes: upp (DYI37_03685, A0A371X6X2)
  UMP + diphosphate = 5-phospho-alpha-D-ribose 1-diphosphate + uracil [RHEA:13017]

Pathway: UMP biosynthesis via salvage pathway (pyrimidine metabolism) in Fulvimarina endophytica.
